EMBL GEMs Tissierella praeacuta DSM 18095: Pyrimidine metabolism
Organism: Tissierella praeacuta DSM 18095
4 reactions and 4 genes.
The model file names no subsystems; reactions are grouped by the subsystem or pathway that their identifiers have in BiGG, VMH, KEGG or MetaCyc, so a group may be only a fragment of its pathway.

1. DCMP deaminase, EC 3.5.4.12
   DCMP + H+ + H2O <-> DUMP + Ammonium  (cytosol)
   Genes: DYH41_RS13035 [WP_072973957_1]

2. Pyrimidine-nucleoside phosphorylase (cytosine), EC 2.4.2.2
   Cytosine + Alpha-D-Ribose 1-phosphate -> Cytidine + Phosphate  (cytosol)
   Genes: DYH41_RS07105 [WP_072972098_1]

3. ITP:cytidine 5'-phosphotransferase, EC 2.7.1.48
   Cytidine + ITP -> CMP + H+ + IDP  (cytosol)
   Genes: udk [WP_072971939_1]

4. Uridine kinase (ITP:Uridine), EC 2.7.1.48
   ITP + Uridine -> H+ + IDP + UMP  (cytosol)
   Genes: udk [WP_072971939_1] or WP_072972836.1

Genes: DYH41_RS13035, udk, DYH41_RS07105, WP_072972836.1